Asparagine biosynthesis in Oricola thermophila MEBiC13590

Genome GCF_013358405.1 (Alphaproteobacteria); 1 of 2 orthologous groups present.

- AsnB, Asparagine synthetase B (glutamine-hydrolyzing) (COG0367; EC 6.3.5.4): HTY61_RS03665 (WP_175275528.1, 591 aa)
  L-aspartate + L-glutamine + ATP + H2O = L-asparagine + L-glutamate + AMP + diphosphate + H(+)
Not found in this genome: AsnA (COG2502)
